MapMan bin: Chromatin organisation > nucleosome remodeling > CHD chromatin remodeling activities > CHD3-type chromatin remodeling factor (PKL/PKR)
Species: Aegilops tauschii
Database: MapMan bin assignment (PLAZA 5.0)
Identifier: 12.4.7.2
Parent bin: Chromatin organisation > nucleosome remodeling > CHD chromatin remodeling activities

Genes assigned to this bin (2):
- AET2Gv20490800
- AET7Gv20373200
